One subsystem of EMBL GEMs Aureimonas frigidaquae JCM 14755, a genome-scale metabolic model of Aureimonas frigidaquae JCM 14755: 10 reactions and 9 genes.
The model file names no subsystems; reactions are grouped by the subsystem or pathway that their identifiers have in BiGG, VMH, KEGG or MetaCyc, so a group may be only a fragment of its pathway.

1. Murein D,D-carboxypeptidase (murein5p3p) (periplasm), EC 3.4.16.4
   H2O + Two linked disacharide pentapeptide and tripeptide murein units (uncrosslinked, middle of chain) → D-Alanine + Two linked disacharide tetrapeptide and tripeptide murein units (uncrosslinked, middle of chain)  (periplasm)
   Genes: WP_062225717.1 or WP_062227215.1 or WP_062227842.1

2. Murein polymerizing transglycosylase
   2 Undecaprenyl-diphospho-N-acetylmuramoyl-(N-acetylglucosamine)-L-ala-D-glu-meso-2,6-diaminopimeloyl-D-ala-D-ala [cytosol] → 2 H+ [cytosol] + 2 Undecaprenyl diphosphate [cytosol] + Two linked disacharide pentapeptide murein units (uncrosslinked, middle of chain) [periplasm]
   Genes: WP_062226200.1 or WP_062229073.1 or WP_083507785.1 or WP_083508022.1 or (WP_062227040.1 and WP_062229073.1)

3. Murein crosslinking transpeptidase 1A:(A2pm->D-ala) (periplasm)
   Two linked disacharide pentapeptide murein units (uncrosslinked, middle of chain) → D-Alanine + Two disacharide linked murein units, pentapeptide crosslinked tetrapeptide (A2pm->D-ala) (middle of chain)  (periplasm)

4. Murein D,D-carboxypeptidase (murein5px4p) (periplasm), EC 3.4.16.4
   H2O + Two disacharide linked murein units, pentapeptide crosslinked tetrapeptide (A2pm->D-ala) (middle of chain) → D-Alanine + Two disacharide linked murein units, tetrapeptide corsslinked tetrapeptide (A2pm->D-ala) (middle of chain)  (periplasm)
   Genes: WP_062225717.1 or WP_062227215.1 or WP_062227842.1

5. Murein crosslinking transpeptidase 1B:(A2pm->A2pm) (periplasm)
   Two linked disacharide pentapeptide murein units (uncrosslinked, middle of chain) → D-Alanyl-D-alanine + Two disacharide linked murein units, pentapeptide corsslinked tripeptide (A2pm->A2pm) (middle of chain)  (periplasm)

6. Murein D,D-carboxypeptidase (murein5p5p) (periplasm), EC 3.4.16.4
   H2O + Two linked disacharide pentapeptide murein units (uncrosslinked, middle of chain) → D-Alanine + Two linked disacharide pentapeptide and tetrapeptide murein units (uncrosslinked, middle of chain)  (periplasm)
   Genes: WP_062225717.1 or WP_062227215.1 or WP_062227842.1

7. Murein D,D-carboxypeptidase (murein5p4p) (periplasm), EC 3.4.16.4
   H2O + Two linked disacharide pentapeptide and tetrapeptide murein units (uncrosslinked, middle of chain) → D-Alanine + Two linked disacharide tetrapeptide murein units (uncrosslinked, middle of chain)  (periplasm)
   Genes: WP_062225717.1 or WP_062227215.1 or WP_062227842.1

8. Murein polymerizing transglycosylase 2 (three linked units)
   Undecaprenyl-diphospho-N-acetylmuramoyl-(N-acetylglucosamine)-L-ala-D-glu-meso-2,6-diaminopimeloyl-D-ala-D-ala [cytosol] + Two linked disacharide pentapeptide murein units (uncrosslinked, middle of chain) [periplasm] → H+ [cytosol] + Undecaprenyl diphosphate [cytosol] + Three linked disacharide pentapeptide murein units (uncrosslinked, middle of chain) [periplasm]
   Genes: WP_062228042.1 or WP_062229073.1 or (WP_062227040.1 and WP_062229073.1)

9. Murein crosslinking transpeptidase 1A:(A2pm->D-ala) (periplasm)
   Three linked disacharide pentapeptide murein units (uncrosslinked, middle of chain) → 2 D-Alanine + Three disacharide linked murein units (pentapeptide crosslinked tetrapeptide (A2pm->D-ala) tetrapeptide corsslinked tetrapeptide (A2pm->D-ala)) (middle of chain)  (periplasm)

10. Murein D,D-carboxypeptidase (murein5px4px4p) (periplasm), EC 3.4.16.4
   H2O + Three disacharide linked murein units (pentapeptide crosslinked tetrapeptide (A2pm->D-ala) tetrapeptide corsslinked tetrapeptide (A2pm->D-ala)) (middle of chain) → D-Alanine + Three disacharide linked murein units (tetrapeptide crosslinked tetrapeptide (A2pm->D-ala) & tetrapeptide corsslinked tetrapeptide (A2pm->D-ala)) (middle of chain)  (periplasm)
   Genes: WP_062225717.1 or WP_062227215.1 or WP_062227842.1

Subsystem: Murein Biosynthesis